Pathway: Fructose and mannose metabolism - Malacoplasma penetrans
KEGG pathway mpe00051
Organism: Malacoplasma penetrans (Prokaryotes > Bacteria > Mycoplasmatota > Malacoplasma)
Genes are placed on KEGG's reference pathway by orthology. The organism may not use every step.
Class: Metabolism > Carbohydrate metabolism

## GDP-Man biosynthesis, Fru-6P => GDP-Man (module M01000, partly present)
1) D-Fructose 6-phosphate <=> D-Mannose 6-phosphate. D-Mannose 6-phosphate <=> D-Fructose 6-phosphate (R00772, EC 5.3.1.8). Catalysed by mannose-6-phosphate isomerase: MYPE7700.
2) D-Mannose 6-phosphate <=> D-Mannose 1-phosphate (R01818, EC 5.4.2.8). Catalysed by phosphomannomutase: MYPE1070.
3) D-Mannose 1-phosphate => GDP-mannose. Reaction R00885. No gene is listed for this step.

## Further reactions
* D-Fructose 6-phosphate => D-Fructose 1,6-bisphosphate. ATP + D-Fructose 6-phosphate <=> ADP + D-Fructose 1,6-bisphosphate (R00756, EC 2.7.1.11). Catalysed by 6-phosphofructokinase 1: MYPE5920.
* D-Fructose 1,6-bisphosphate <=> D-Glyceraldehyde 3-phosphate. D-Fructose 1,6-bisphosphate <=> Glycerone phosphate + D-Glyceraldehyde 3-phosphate (R01068, EC 4.1.2.13). Catalysed by fructose-bisphosphate aldolase, class II: MYPE10340.
* D-Glyceraldehyde 3-phosphate <=> Glycerone phosphate (R01015, EC 5.3.1.1). Catalysed by triosephosphate isomerase (TIM): MYPE3730, MYPE210.
* D-Fructose 1-phosphate <=> Glycerone phosphate + D-Glyceraldehyde (R02568, EC 4.1.2.13). Catalysed by fructose-bisphosphate aldolase, class II: MYPE10340.
* D-Fructose 1-phosphate => D-Fructose 1,6-bisphosphate. ATP + D-Fructose 1-phosphate <=> ADP + D-Fructose 1,6-bisphosphate (R13203, EC 2.7.1.56). Catalysed by 1-phosphofructokinase: MYPE7750.
* D-Fructose => D-Fructose 1-phosphate. Protein N(pi)-phospho-L-histidine + D-Fructose <=> Protein histidine + D-Fructose 1-phosphate (R03232, EC 2.7.1.202). Catalysed by fructose PTS system EIIBC or EIIC component: MYPE7760, MYPE7670.
* D-Allose 6-phosphate <=> D-Allulose 6-phosphate (R09030, EC 5.3.1.6). Catalysed by ribose 5-phosphate isomerase B: MYPE680.
